Glutathione biosynthesis in Allorhizobium borbori

Class: Sulfur metabolism. Proteins placed by automatic annotation (unreviewed entries).

Sub-pathway: glutathione from L-cysteine and L-glutamate
Step 2 of 2: glutathione synthase (EC 6.3.2.3). Genes: gshB (GGQ66_000166, A0A7W6JY09)
  gamma-L-glutamyl-L-cysteine + glycine + ATP = glutathione + ADP + phosphate + H(+) [RHEA:13557]
